One subsystem of EMBL GEMs Glycomyces tenuis DSM 44171, a genome-scale metabolic model of Glycomyces tenuis DSM 44171: 34 reactions and 19 genes.
The model file names no subsystems; reactions are grouped by the subsystem or pathway that their identifiers have in BiGG, VMH, KEGG or MetaCyc, so a group may be only a fragment of its pathway.

reaction | equation | compartment | EC | gene rule | PMID
Acetoacetate transport via proton symport | Acetoacetate [extracellular space] + H+ [extracellular space] <-> Acetoacetate [cytosol] + H+ [cytosol] | several | - | - | -
Acetaldehyde reversible transport | Acetaldehyde [extracellular space] <-> Acetaldehyde [cytosol] | several | - | none (spontaneous) | -
L alanine reversible transport via proton symport | L-Alanine [extracellular space] + H+ [extracellular space] <-> L-Alanine [cytosol] + H+ [cytosol] | several | - | WP_051325630.1 | -
Alanine-Sodium symporter | L-Alanine [extracellular space] + Sodium [extracellular space] -> L-Alanine [cytosol] + Sodium [cytosol] | several | - | WP_051325630.1 | -
D arabinose reversible transport | D Arabinose [extracellular space] <-> D Arabinose [cytosol] | several | - | - | -
L arganine reversible transport via proton symport | L-Arginine [extracellular space] + H+ [extracellular space] -> L-Arginine [cytosol] + H+ [cytosol] | several | - | WP_026929853.1 | -
ARGtiDF | L-Arginine [extracellular space] <-> L-Arginine [cytosol] | several | - | WP_026929853.1 | -
Benzoate transport (diffusion) | Benzoate [extracellular space] <-> Benzoate [cytosol] | several | - | none (spontaneous) | -
Choline transport via proton symport | Choline [extracellular space] + H+ [extracellular space] <-> Choline [cytosol] + H+ [cytosol] | several | - | - | -
CO2 transporter via diffusion | CO2 [extracellular space] <-> CO2 [cytosol] | several | - | none (spontaneous) | -
Deoxyribose transport via ABC system | ATP [cytosol] + H2O [cytosol] + Deoxyribose [extracellular space] -> ADP [cytosol] + H+ [cytosol] + Phosphate [cytosol] + Deoxyribose [cytosol] | several | - | - | -
Ethanolamine transport via diffusion  extracellular | Ethanolamine [extracellular space] <-> Ethanolamine [cytosol] | several | - | - | -
Glyceraldehyde facilitated diffusion | D-Glyceraldehyde [extracellular space] <-> D-Glyceraldehyde [cytosol] | several | - | WP_026930398.1 | -
Glycerol transport via channel | Glycerol [cytosol] <-> Glycerol [extracellular space] | several | - | WP_026930398.1 | -
Glycine reversible transport via proton symport | Glycine [extracellular space] + H+ [extracellular space] <-> Glycine [cytosol] + H+ [cytosol] | several | - | WP_051325630.1 | -
Guanine reversible transport via proton symport | Guanine [extracellular space] + H+ [extracellular space] -> Guanine [cytosol] + H+ [cytosol] | several | - | WP_026932301.1 | -
H2O transport via diffusion | H2O [extracellular space] <-> H2O [cytosol] | several | - | none (spontaneous) | -
H2St | Hydrogen sulfide [extracellular space] <-> Hydrogen sulfide [cytosol] | several | - | none (spontaneous) | -
Hypoxanthine reversible transport via proton symport | H+ [extracellular space] + Hypoxanthine [extracellular space] -> H+ [cytosol] + Hypoxanthine [cytosol] | several | - | WP_026932301.1 | -
Potassium reversible transport  via proton symport | H+ [extracellular space] + Potassium [extracellular space] -> H+ [cytosol] + Potassium [cytosol] | several | - | WP_026928812.1 or WP_051325906.1 or (WP_026929675.1 and WP_051325906.1) | -
LYStiDF | L-Lysine [extracellular space] <-> L-Lysine [cytosol] | several | - | WP_026929853.1 | -
Melibiose transport in via symport | H+ [extracellular space] + Melibiose [extracellular space] -> H+ [cytosol] + Melibiose [cytosol] | several | - | - | -
Sodium proton antiporter  HNA is 11 | Sodium [cytosol] + H+ [extracellular space] -> H+ [cytosol] + Sodium [extracellular space] | several | - | WP_026931036.1 or WP_026931811.1 or WP_026931813.1 or WP_026931814.1 or WP_026931815.1 or WP_026931816.1 | -
Ammonia reversible transport | Ammonium [extracellular space] <-> Ammonium [cytosol] | several | - | WP_035697896.1 (can also be spontaneous) | -
NO transport (diffusion) | Nitric oxide [extracellular space] <-> Nitric oxide [cytosol] | several | - | - | -
O2 transport  diffusion | O2 [extracellular space] <-> O2 [cytosol] | several | - | none (spontaneous) | -
Ornithine transport via diffusion | Ornithine [extracellular space] <-> Ornithine [cytosol] | several | - | WP_026929853.1 | -
Phosphate reversible transport via symport | H+ [extracellular space] + Phosphate [extracellular space] <-> H+ [cytosol] + Phosphate [cytosol] | several | - | WP_026931798.1 | -
Pantothenate reversible transport via proton symport | H+ [extracellular space] + (R)-Pantothenate [extracellular space] <-> H+ [cytosol] + (R)-Pantothenate [cytosol] | several | - | WP_026932413.1 | -
L proline reversible transport via proton symport | H+ [extracellular space] + L-Proline [extracellular space] <-> H+ [cytosol] + L-Proline [cytosol] | several | - | WP_026931738.1 or WP_081687700.1 | -
Na+/Proline-L symporter | Sodium [extracellular space] + L-Proline [extracellular space] -> Sodium [cytosol] + L-Proline [cytosol] | several | - | WP_026931738.1 | -
Spermidine transport out via proton antiport | Spermidine [cytosol] + H+ [extracellular space] -> H+ [cytosol] + Spermidine [extracellular space] | several | - | WP_051325625.1 | -
Urea transport via facilitate diffusion | Urea [extracellular space] <-> Urea [cytosol] | several | - | WP_026930398.1 | -
Xanthosine transport in via proton symport | H+ [extracellular space] + Xanthosine [extracellular space] <-> H+ [cytosol] + Xanthosine [cytosol] | several | - | - | -

Genes: WP_051325630.1, WP_026929853.1, WP_026930398.1, WP_026932301.1, WP_026928812.1, WP_051325906.1, WP_026929675.1, WP_026931036.1, WP_026931811.1, WP_026931813.1, WP_026931814.1, WP_026931815.1, WP_026931816.1, WP_035697896.1, WP_026931798.1, WP_026932413.1, WP_026931738.1, WP_081687700.1, WP_051325625.1

Subsystem: Transport, extracellular